One subsystem of EMBL GEMs Bacillus acidiproducens DSM 23148, a genome-scale metabolic model of Bacillus acidiproducens DSM 23148: 12 reactions and 8 genes.
The model file names no subsystems; reactions are grouped by the subsystem or pathway that their identifiers have in BiGG, VMH, KEGG or MetaCyc, so a group may be only a fragment of its pathway.

- H2O + 3'-AMP -> Adenosine + Phosphate in the cytosol. 3  nucleotidase  3  AMP (EC 3.1.3.6), encoded by WP_026314616.1.
- H2O + 3'-UMP -> Phosphate + Uridine in the cytosol. 3  nucleotidase  3  UMP (EC 3.1.3.6), encoded by WP_026314616.1.
- H2O + 3'-cmp -> Cytidine + Phosphate in the cytosol. 3  nucleotidase  3  cMP (EC 3.1.3.6), encoded by WP_026314616.1.
- H2O + 3'-GMP -> Guanosine + Phosphate in the cytosol. 3  nucleotidase  guanosine 3  phosphate (EC 3.1.3.6), encoded by WP_026314616.1.
- GTP + NAD+ -> GDP + H+ + NADP+ in the cytosol. NAD kinase  GTP (EC 2.7.1.23), encoded by WP_018664512.1.
- DATP + NAD+ -> DADP + H+ + NADP+ in the cytosol. NAD kinase  dATP (EC 2.7.1.23), encoded by WP_018664512.1.
- DGTP + NAD+ -> DGDP + H+ + NADP+ in the cytosol. NAD kinase  dGTP (EC 2.7.1.23), encoded by WP_018664512.1.
- DCTP + NAD+ -> DCDP + H+ + NADP+ in the cytosol. NAD kinase  dCTP (EC 2.7.1.23), encoded by WP_018664512.1.
- DTTP + NAD+ -> DTDP + H+ + NADP+ in the cytosol. NAD kinase  dTTP (EC 2.7.1.23), encoded by WP_018664512.1.
- ATP + N2-Formyl-N1-(5-phospho-D-ribosyl)glycinamide + L-Glutamine + H2O -> ADP + 2-(Formamido)-N1-(5-phospho-D-ribosyl)acetamidine + L-Glutamate + 2 H+ + Phosphate in the cytosol. Phosphoribosylformylglycinamidine synthase (EC 6.3.5.3), encoded by WP_018664447.1 and WP_018664448.1 and WP_018664449.1.
- ATP + 2-(Formamido)-N1-(5-phospho-D-ribosyl)acetamidine -> ADP + 5-amino-1-(5-phospho-D-ribosyl)imidazole + H+ + Phosphate in the cytosol. Phosphoribosylaminoimidazole synthetase (EC 6.3.3.1), encoded by WP_018664445.1.
- 2 H2O + O2 + Urate -> Allantoin + CO2 + Hydrogen peroxide in the cytosol. Uricase (EC 1.7.3.3), encoded by WP_018664475.1 or WP_018664477.1.

Subsystem: Nucleotides and nucleic acids